Carbohydrate metabolism > nucleotide sugar biosynthesis > UDP-D-glucuronic acid biosynthesis > myo-inositol oxidation pathway (MIOP) > D-glucuronic acid kinase
Ceratophyllum demersum, MapMan bin assignment (PLAZA 5.0)

Identifier: 3.13.3.2.2
Parent bin: Carbohydrate metabolism > nucleotide sugar biosynthesis > UDP-D-glucuronic acid biosynthesis > myo-inositol oxidation pathway (MIOP)

Genes assigned to this bin (1):
- CDE07G0337
